Organism: Oryza sativa Japonica Group
Source: MapMan bin assignment (MapMan store resource 541)

Genes assigned to this bin (1):
- LOC4328128 (protein DETOXIFICATION 46, chloroplastic)

MapMan bin: Solute transport > carrier-mediated transport > MOP superfamily > MATE family > metabolite transporter (EDS5)
Identifier: 24.2.4.1.2
Parent bin: Solute transport > carrier-mediated transport > MOP superfamily > MATE family
